Organism: Hyphomicrobium denitrificans ATCC 51888. Proteins placed by automatic annotation (unreviewed entries).

Other members. Genes: efp (Hden_1438, D8JXB4)

Pathway: polypeptide chain elongation (protein biosynthesis) in Hyphomicrobium denitrificans ATCC 51888.
